MapMan bin: Lipid metabolism > lipid degradation > phospholipase activities > phospholipase A1 activities > phosphatidylglycerol lipase (PLIP1)
Species: Cucumis sativus L.
Database: MapMan bin assignment (PLAZA 5.0)
Identifier: 5.7.2.1.3
Parent bin: Lipid metabolism > lipid degradation > phospholipase activities > phospholipase A1 activities

Genes assigned to this bin (2):
- CsaV3_7G025220
- CsaV3_7G029850
